A KEGG organism pathway
Organism: Trichogramma pretiosum (Eukaryotes > Animals > Insects > Hymenoptera)
Derived from the reference map by orthology, which does not show that the pathway is active here.

[Reactions]
* Phosphatidylcholine <=> Arachidonate. Phosphatidylcholine + H2O <=> 1-Acyl-sn-glycero-3-phosphocholine + Arachidonate (R01317, EC 3.1.1.4). Catalysed by secretory phospholipase A2: 106659773, 106650022, 106657722, GXIVsPLA2 (106656688); calcium-independent phospholipase A2: iPLA2-VIA (106656972).
* Prostaglandin F2alpha => 15-Keto-prostaglandin F2alpha. Prostaglandin F2alpha + NAD+ <=> 15-Keto-prostaglandin F2alpha + NADH + H+ (R02683, EC 1.1.1.141). Catalysed by 15-hydroxyprostaglandin dehydrogenase (NAD): 106660570, 106655106, 106655175, 106656358, 106656375.
* Prostaglandin H2 <=> Prostaglandin E2 (R02265, EC 5.3.99.3). Catalysed by microsomal prostaglandin-E synthase 2: Su(P) (106657885); cytosolic prostaglandin-E synthase: p23 (106652860).
* Prostaglandin E2 => (5Z,13E)-11alpha-Hydroxy-9,15-dioxoprost-5,13-dienoate. Prostaglandin E2 + NAD+ <=> (5Z,13E)-11alpha-Hydroxy-9,15-dioxoprost-5,13-dienoate + NADH + H+ (R02580, EC 1.1.1.141). Catalysed by 15-hydroxyprostaglandin dehydrogenase (NAD): 106660570, 106655106, 106655175, 106656358, 106656375.
* (5Z,13E)-11alpha-Hydroxy-9,15-dioxoprost-5,13-dienoate => (5Z)-11alpha-Hydroxy-9,15-dioxoprostanoate. (5Z)-11alpha-Hydroxy-9,15-dioxoprostanoate + NAD+ <=> (5Z,13E)-11alpha-Hydroxy-9,15-dioxoprost-5,13-dienoate + NADH + H+ (R04556, EC 1.3.1.48). Catalysed by prostaglandin reductase 1: 106652513, 106652550.
* (5Z,13E)-11alpha-Hydroxy-9,15-dioxoprost-5,13-dienoate => (5Z)-11alpha-Hydroxy-9,15-dioxoprostanoate. (5Z)-11alpha-Hydroxy-9,15-dioxoprostanoate + NADP+ <=> (5Z,13E)-11alpha-Hydroxy-9,15-dioxoprost-5,13-dienoate + NADPH + H+ (R04557, EC 1.3.1.48). Catalysed by prostaglandin reductase 1: 106652513, 106652550.
* Prostaglandin H2 <=> Prostaglandin D2 (R02266, EC 5.3.99.2). Catalysed by prostaglandin-H2 D-isomerase / glutathione transferase: 106653009, 106653252, 106653262, 106657871, 106657954.
* 15(S)-HPETE => (15S)-15-Hydroxy-5,8,11-cis-13-trans-eicosatetraenoate. 2 Glutathione + 15(S)-HPETE <=> Glutathione disulfide + (15S)-15-Hydroxy-5,8,11-cis-13-trans-eicosatetraenoate + H2O (R07035, EC 1.11.1.12). Catalysed by phospholipid-hydroperoxide glutathione peroxidase: 106652294.
* Leukotriene A4 => Leukotriene B4. Leukotriene A4 + H2O <=> Leukotriene B4 (R03057, EC 3.3.2.6). Catalysed by leukotriene-A4 hydrolase: 106658140.
* Leukotriene B4 => 12-Keto-leukotriene B4. Leukotriene B4 + NAD+ <=> 12-Keto-leukotriene B4 + H+ + NADH (R03863, EC 1.3.1.48). Catalysed by prostaglandin reductase 1: 106652513, 106652550.
* Leukotriene B4 => 12-Keto-leukotriene B4. Leukotriene B4 + NADP+ <=> 12-Keto-leukotriene B4 + H+ + NADPH (R03864, EC 1.3.1.48). Catalysed by prostaglandin reductase 1: 106652513, 106652550.
* Leukotriene C4 => Leukotriene D4. Leukotriene C4 + H2O <=> Leukotriene D4 + L-Glutamate (R09875, EC 3.4.19.14). Catalysed by gamma-glutamyltranspeptidase / glutathione hydrolase / leukotriene-C4 hydrolase: 106650115, 106650157.
* 5(S)-HPETE => 5(S)-HETE. 2 Glutathione + 5(S)-HPETE <=> Glutathione disulfide + 5(S)-HETE + H2O (R07034, EC 1.11.1.12). Catalysed by phospholipid-hydroperoxide glutathione peroxidase: 106652294.
* 12(S)-HPETE => 12(S)-HETE. 2 Glutathione + 12(S)-HPETE <=> Glutathione disulfide + 12(S)-HETE + H2O (R13043, EC 1.11.1.12). Catalysed by phospholipid-hydroperoxide glutathione peroxidase: 106652294.

Name of this pathway: Arachidonic acid metabolism - Trichogramma pretiosum
KEGG pathway tpre00590
Class: Metabolism > Lipid metabolism
